Pathway: Other glycan degradation - Lytechinus pictus (painted urchin)
KEGG pathway lpic00511
Organism: Lytechinus pictus (painted urchin) (Eukaryotes > Animals > other Deuterostomes > Echinoderms)
Projected from a reference pathway through KEGG orthologs, so not all of it need apply to this organism.
Class: Metabolism > Glycan biosynthesis and metabolism

Genes
129278282: sialidase-1-like [K01186; EC 3.2.1.18]
129278561: sialidase-1-like [K01186; EC 3.2.1.18]
129279355: sialidase-1-like [K01186; EC 3.2.1.18]
129279611: sialidase-1-like [K01186; EC 3.2.1.18]
129279655: sialidase-1-like [K01186; EC 3.2.1.18]
129279692: sialidase-1-like [K01186; EC 3.2.1.18]
129283258: sialidase-4-like [K12357; EC 3.2.1.18]
129274234: beta-galactosidase-like [K12309; EC 3.2.1.23]
129275196: LOW QUALITY PROTEIN: beta-galactosidase-like [K12309; EC 3.2.1.23]
129262378: beta-hexosaminidase subunit alpha-like isoform X1 [K12373; EC 3.2.1.52]
129262383: LOW QUALITY PROTEIN: beta-hexosaminidase subunit alpha-like [K12373; EC 3.2.1.52]
129270088: hexosaminidase D-like [K14459; EC 3.2.1.52]
129270089: hexosaminidase D-like [K14459; EC 3.2.1.52]
129282839: LOW QUALITY PROTEIN: alpha-mannosidase 2C1-like [K01191; EC 3.2.1.24]
129283152: alpha-mannosidase 2C1-like [K01191; EC 3.2.1.24]
129281919: lysosomal alpha-mannosidase-like isoform X1 [K12311; EC 3.2.1.24]
129282062: lysosomal alpha-mannosidase-like [K12311; EC 3.2.1.24]
129276746: beta-mannosidase-like [K01192; EC 3.2.1.25]
129269227: cytosolic endo-beta-N-acetylglucosaminidase-like [K01227; EC 3.2.1.96]
129269233: cytosolic endo-beta-N-acetylglucosaminidase-like [K01227; EC 3.2.1.96]
129268948: alpha-L-fucosidase-like isoform X1 [K01206; EC 3.2.1.51]
129268949: alpha-L-fucosidase-like [K01206; EC 3.2.1.51]
129269074: alpha-L-fucosidase-like [K01206; EC 3.2.1.51]
129269077: alpha-L-fucosidase-like [K01206; EC 3.2.1.51]
129269078: alpha-L-fucosidase-like [K01206; EC 3.2.1.51]
129260176: N(4)-(Beta-N-acetylglucosaminyl)-L-asparaginase- like [K01444; EC 3.5.1.26]
129261362: N(4)-(Beta-N-acetylglucosaminyl)-L-asparaginase- like [K01444; EC 3.5.1.26]
129260305: lysosomal acid glucosylceramidase-like [K01201; EC 3.2.1.45]
129260977: lysosomal acid glucosylceramidase-like [K01201; EC 3.2.1.45]
129260978: lysosomal acid glucosylceramidase-like [K01201; EC 3.2.1.45]
129261578: lysosomal acid glucosylceramidase-like [K01201; EC 3.2.1.45]
129262261: lysosomal acid glucosylceramidase-like [K01201; EC 3.2.1.45]
129262262: lysosomal acid glucosylceramidase-like [K01201; EC 3.2.1.45]
129262433: non-lysosomal glucosylceramidase-like [K17108; EC 3.2.1.45]
